Protoporphyrin-IX biosynthesis in Populus trichocarpa

Class: Porphyrin-containing compound metabolism. Proteins placed by automatic annotation (unreviewed entries).

Sub-pathway: 5-aminolevulinate from L-glutamyl-tRNA(Glu)
Step 1 of 2: glutamyl-tRNA reductase (EC 1.2.1.70). Genes: POPTR_002G107800 (B9GN57), POPTR_009G080600 (B9HN66), POPTR_001G286400 (A0A2K2C576)
  (S)-4-amino-5-oxopentanoate + tRNA(Glu) + NADP(+) = L-glutamyl-tRNA(Glu) + NADPH + H(+) [RHEA:12344]
Step 2 of 2: glutamate-1-semialdehyde 2,1-aminomutase (EC 5.4.3.8). Genes: POPTR_015G101100 (B9IFG3)
  (S)-4-amino-5-oxopentanoate = 5-aminolevulinate [RHEA:14265]

Sub-pathway: coproporphyrinogen-III from 5-aminolevulinate
Step 1 of 4: porphobilinogen synthase (EC 4.2.1.24). Genes: POPTR_002G082300 (B9GU28)
  2 5-aminolevulinate = porphobilinogen + 2 H2O + H(+) [RHEA:24064]
Step 3 of 4: uroporphyrinogen-III synthase (EC 4.2.1.75). Genes: POPTR_014G043900v4 (B9MVK7)
  hydroxymethylbilane = uroporphyrinogen III + H2O [RHEA:18965]
Step 4 of 4: uroporphyrinogen decarboxylase (EC 4.1.1.37). Genes: POPTR_001G390800 (U5GVP7), POPTR_019G048900 (A0A2K1WPR3)
  uroporphyrinogen III + 4 H(+) = coproporphyrinogen III + 4 CO2 [RHEA:19865]

Sub-pathway: protoporphyrin-IX from protoporphyrinogen-IX
Step 1 of 1: protoporphyrinogen oxidase (EC 1.3.3.4). Genes: POPTR_002G186300 (B9GTA7), POPTR_014G111600 (A0A2K1XTX1), POPTR_001G333500 (A0A2K2C7K1)
  protoporphyrinogen IX + 3 O2 = protoporphyrin IX + 3 H2O2 [RHEA:25576]

Not placed at a step:
Member: gibberellin 2beta-dioxygenase (EC 1.14.11.13). Genes: POPTR_011G026700 (A0A2K1YER0)
  gibberellin A1 + 2-oxoglutarate + O2 = gibberellin A8 + succinate + CO2 [RHEA:15005]
Other members. Genes: POPTR_018G112900 (A0A2K1WZE2), POPTR_007G072500 (A0A2K1ZQN3), POPTR_006G188900 (A0A2K2A4G5), POPTR_005G091600 (A0A3N7F187)
